allantoin degradation to glyoxylate II

Organism: Phaseolus vulgaris
Source: CommonbeanCyc enzyme list, placed on PMN pathways by enzyme name (computationally predicted pathway/genome database)

Identifier: PWY-5692
Pathway class: Allantoin Degradation
Sub-pathways: allantoin degradation to ureidoglycolate II (ammonia producing)
Evidence in the reference record: experimental
References: PMID 10860551

Summary (from the reference record of this pathway):
As part of the allantoin degradation pathway, allantoate can be converted to S-ureidoglycolate in two routes. In one route (EC 3.5.3.4) the nitrogen is liberated as urea and in the other (EC 3.5.3.9) it is liberated as ammonia (the later route is performed in two steps, via the intermediate a (-)-ureidoglycine). In addition, there are two possible routes from S-ureidoglycolate to glyoxylate: In one route (EC 4.3.2.3) nitrogen is liberated as urea, and the other (EC 3.5.3.19) it is liberated as ammonia. There has been an ongoing debate which of these routes is used by the soy bean plant Glycine max. Early reports found that different cultivars were utilizing different routes [PMID 16664492, 16664133, 16665292, 16666035, 10944160]. Specifically, [PMID 16666035] reported that this plant is the first organism in which the whole pathway proceeds without production of urea, and this pathway is described here. It should be noted that a later study questioned this statement, suggesting that the previous investigations may have been misled by side effects of the enzyme inhibitor used. That study proposed that both cultivars are utilizing the same degradation pathway, in which the route from allantoate to S-ureidoglycolate involves the production of ammonia, while the conversion of S-ureidoglycolate to glyoxylate was carried out by EC 4.3.2.3, resulting in production of urea [PMID 15020640] (see allantoin degradation to glyoxylate III).

Steps:
[allantoin degradation to ureidoglycolate II (ammonia producing)]
1. (S)-(+)-allantoin [out] + H+ [out] => (S)-(+)-allantoin [in] + H+ [in] (TRANS-RXN0-444; location: inner membrane (sensu Gram-negative Bacteria))
   no enzyme is linked to this step in the database
2. (S)-(+)-allantoin + H2O => H+ + allantoate (EC 3.5.2.5; ALLANTOINASE-RXN)
   enzyme: allantoinase, encoded by Phvul.006G186800, Phvul.006G186700
3. 2 H+ + allantoate + H2O => (S)-ureidoglycine + ammonium + CO2 (EC 3.5.3.9; ALLANTOATE-DEIMINASE-RXN)
   enzyme: allantoate amidohydrolase, encoded by Phvul.009G242900
4. (S)-ureidoglycine + H2O => (S)-ureidoglycolate + ammonium (EC 3.5.3.26; URUR-RXN)
   enzyme: (S)-ureidoglycine aminohydrolase, encoded by Phvul.003G225600
5. 2 H+ + H2O + (S)-ureidoglycolate => 2 ammonium + CO2 + glyoxylate (EC 3.5.1.116; UREIDOGLYCOLATE-HYDROLASE-RXN)
   enzyme: ureidoglycolate amidohydrolase, encoded by Phvul.007G125750

Genes (5): Phvul.006G186800, Phvul.006G186700, Phvul.009G242900, Phvul.003G225600, Phvul.007G125750
